EMBL GEMs Vibrio diazotrophicus NBRC 103148: Oxidative Phosphorylation
Organism: Vibrio diazotrophicus NBRC 103148
29 reactions and 45 genes.
The model file names no subsystems; reactions are grouped by the subsystem or pathway that their identifiers have in BiGG, VMH, KEGG or MetaCyc, so a group may be only a fragment of its pathway.

1. Cytochrome oxidase bd (ubiquinol-8: 2 protons)
   2 H+ [cytosol] + 0.5 O2 [cytosol] + Ubiquinol-8 [cytosol] → H2O [cytosol] + Ubiquinone-8 [cytosol] + 2 H+ [extracellular space]
   Genes: cydB [WP_042486619_1] and cydA [WP_042486621_1]

2. Cytochrome oxidase bd (ubiquinol-8: 2 protons) (periplasm)
   2 H+ [cytosol] + 0.5 O2 [cytosol] + Ubiquinol-8 [cytosol] → H2O [cytosol] + Ubiquinone-8 [cytosol] + 2 H+ [periplasm]
   Genes: (AAGA51_RS15485 [WP_042479790_1] and cydB [WP_042479792_1]) or (cydB [WP_042486619_1] and cydA [WP_042486621_1])

3. Cytochrome oxidase bo3 (ubiquinol-8: 2.5 protons)
   2.5 H+ [cytosol] + 0.5 O2 [cytosol] + Ubiquinol-8 [cytosol] → H2O [cytosol] + Ubiquinone-8 [cytosol] + 2.5 H+ [extracellular space]
   Genes: cyoA [WP_042479557_1] and cyoB [WP_042479559_1] and cyoC [WP_042479560_1] and cyoD [WP_042479562_1]

4. Cytochrome oxidase bo3 (ubiquinol-8: 4 protons) (periplasm)
   4 H+ [cytosol] + 0.5 O2 [cytosol] + Ubiquinol-8 [cytosol] → H2O [cytosol] + Ubiquinone-8 [cytosol] + 4 H+ [periplasm]
   Genes: cyoA [WP_042479557_1] and cyoB [WP_042479559_1] and cyoC [WP_042479560_1] and cyoD [WP_042479562_1]

5. Glycerol-3-phosphate dehydrogenase (ubiquinone-8)
   Glycerol 3-phosphate + Ubiquinone-8 → Dihydroxyacetone phosphate + Ubiquinol-8  (cytosol)
   Genes: (glpB [WP_042481718_1] and glpC [WP_042481719_1]) or (glpA [WP_042481716_1] and glpB [WP_042481718_1] and glpC [WP_042481719_1])

6. Glucose dehydrogenase (ubiquinone-8 as acceptor) (periplasm)
   Ubiquinone-8 [cytosol] + D-Glucose [periplasm] + H2O [periplasm] → Ubiquinol-8 [cytosol] + D-Gluconate [periplasm] + H+ [periplasm]
   Genes: AAGA51_RS06015 [WP_042488436_1]

7. L-Lactate dehydrogenase (ubiquinone), EC 1.1.2.3
   L-Lactate + Ubiquinone-8 → Pyruvate + Ubiquinol-8  (cytosol)
   Genes: AAGA51_RS16460 [WP_042481158_1] and AAGA51_RS16455 [WP_042481162_1] and AAGA51_RS16450 [WP_042481165_1]

8. NADH dehydrogenase (ubiquinone-8 )
   H+ + NADH + Ubiquinone-8 → NAD+ + Ubiquinol-8  (cytosol)
   Genes: AAGA51_RS05125 [WP_042486734_1]

9. NADPH Quinone Reductase (Ubiquinone-8)
   H+ + NADPH + Ubiquinone-8 → NADP+ + Ubiquinol-8  (cytosol)
   Genes: AAGA51_RS12775 [WP_042480544_1]

10. NAD transhydrogenase, EC 1.6.1.3
   NAD+ + NADPH → NADH + NADP+  (cytosol)
   Genes: sthA [WP_042489725_1] or (AAGA51_RS17850 [WP_042487013_1] and pntB [WP_042487015_1])

11. Nitrite Reductase (NADH), EC 1.7.1.4
   5 H+ + 3 NADH + Nitrite → 2 H2O + 3 NAD+ + Ammonium  (cytosol)
   Genes: (nirD [WP_042481895_1] and nirB [WP_042482179_1]) or (nirD [WP_042481895_1] and nirB [WP_042482910_1]) or (nirB [WP_042482910_1] and nirD [WP_042482913_1])

12. Succinate dehyrdogenase
   FADH2 + Ubiquinone-8 → FAD + Ubiquinol-8  (cytosol)
   Genes: AAGA51_RS10990 [WP_042483907_1] and sdhA [WP_042483910_1] and sdhD [WP_042483912_1] and sdhC [WP_042483914_1]

13. NAD(P) transhydrogenase, EC 1.6.1.1
   NADH [cytosol] + NADP+ [cytosol] + 2 H+ [extracellular space] → 2 H+ [cytosol] + NAD+ [cytosol] + NADPH [cytosol]
   Genes: AAGA51_RS17850 [WP_042487013_1] and pntB [WP_042487015_1]

14. NAD(P) transhydrogenase (periplasm), EC 1.6.1.1
   NADH [cytosol] + NADP+ [cytosol] + 2 H+ [periplasm] → 2 H+ [cytosol] + NAD+ [cytosol] + NADPH [cytosol]
   Genes: AAGA51_RS17850 [WP_042487013_1] and pntB [WP_042487015_1]

15. Thioredoxin reductase (NADPH), EC 1.8.1.9
   H+ + NADPH + Oxidized thioredoxin → NADP+ + Reduced thioredoxin  (cytosol)
   Genes: ahpF [WP_042481702_1] or trxC [WP_042487267_1] or trxB [WP_042488339_1] or (trxC [WP_042487267_1] and trxB [WP_042488339_1]) or (trxB [WP_042488339_1] and trxA [WP_042489933_1])

16. CYO1b
   0.5 O2 + 2 Ferrocytochrome c C42H53FeN8O6S2 → H2O + 2 Ferricytochrome c  (cytosol)
   Genes: (AAGA51_RS16370 [WP_042481213_1] and AAGA51_RS16365 [WP_042481218_1] and WP_042481221.1 and coxB [WP_042481224_1]) or (ccoP [WP_042482406_1] and AAGA51_RS07530 [WP_042482410_1] and ccoO [WP_042482413_1] and ccoN [WP_042482416_1])

17. CYO1 KT
   2 H+ [cytosol] + Ubiquinol-8 [cytosol] + 2 Ferricytochrome c [cytosol] → Ubiquinone-8 [cytosol] + 2 H+ [periplasm] + 2 Ferrocytochrome c C42H53FeN8O6S2 [cytosol]
   Genes: AAGA51_RS12675 [WP_042480491_1] and AAGA51_RS12680 [WP_042480494_1] and petA [WP_042480497_1]

18. Cytochrome oxidase bd (menaquinol-8: 2 protons) (periplasm)
   2 H+ [cytosol] + Menaquinol 8 [cytosol] + 0.5 O2 [cytosol] → H2O [cytosol] + Menaquinone 8 [cytosol] + 2 H+ [periplasm]
   Genes: cydB [WP_042486619_1] and cydA [WP_042486621_1]

19. Glycerol-3-phosphate dehydrogenase (menaquinone-8)
   Glycerol 3-phosphate + Menaquinone 8 → Dihydroxyacetone phosphate + Menaquinol 8  (cytosol)
   Genes: (glpB [WP_042481718_1] and glpC [WP_042481719_1]) or (glpA [WP_042481716_1] and glpB [WP_042481718_1] and glpC [WP_042481719_1])

20. Dimethyl sulfoxide reductase (Menaquinol 8) (periplasm)
   Menaquinol 8 [cytosol] + Dimethyl sulfoxide [periplasm] → Menaquinone 8 [cytosol] + Dimethyl sulfide [periplasm] + H2O [periplasm]

21. L-Lactate dehydrogenase (menaquinone), EC 1.1.2.3
   L-Lactate + Menaquinone 8 → Menaquinol 8 + Pyruvate  (cytosol)
   Genes: AAGA51_RS16460 [WP_042481158_1] and AAGA51_RS16455 [WP_042481162_1] and AAGA51_RS16450 [WP_042481165_1]

22. Trimethylamine N-oxide reductase (menaquinol 8) (periplasm)
   Menaquinol 8 [cytosol] + H+ [periplasm] + Trimethylamine N-oxide [periplasm] → Menaquinone 8 [cytosol] + H2O [periplasm] + Trimethylamine [periplasm]

23. NADH dehydrogenase (menaquinone-8 & 0 protons)
   H+ + Menaquinone 8 + NADH → Menaquinol 8 + NAD+  (cytosol)
   Genes: WP_042484089.1 or AAGA51_RS05125 [WP_042486734_1]

24. NADPH Quinone Reductase (Menaquinone-8)
   H+ + Menaquinone 8 + NADPH → Menaquinol 8 + NADP+  (cytosol)
   Genes: WP_042484089.1

25. Fumarate reductase
   Fumarate + Ubiquinol-8 → Ubiquinone-8 + Succinate  (cytosol)
   Genes: frdD [WP_042485024_1] and frdC [WP_042485027_1] and AAGA51_RS01120 [WP_042485030_1] and frdA [WP_042485032_1]

26. Succinate dehydrogenase (irreversible)
   Ubiquinone-8 + Succinate → Fumarate + Ubiquinol-8  (cytosol)
   Genes: AAGA51_RS10990 [WP_042483907_1] and sdhA [WP_042483910_1] and sdhD [WP_042483912_1] and sdhC [WP_042483914_1]

27. Glycerol-3-phosphate dehydrogenase (demethylmenaquinone-8), EC 1.1.99.5
   2-Demethylmenaquinone 8 + Glycerol 3-phosphate → 2-Demethylmenaquinol 8 + Dihydroxyacetone phosphate  (cytosol)
   Genes: (glpB [WP_042481718_1] and glpC [WP_042481719_1]) or (glpA [WP_042481716_1] and glpB [WP_042481718_1] and glpC [WP_042481719_1])

28. Tetrathionate Dehydrogenase Demethylmenaquinol 8 periplasm
   2-Demethylmenaquinol 8 [cytosol] + Tetrathionate [periplasm] → 2-Demethylmenaquinone 8 [cytosol] + 2 H+ [periplasm] + 2 Thiosulfate [periplasm]

29. NADH dehydrogenase (demethylmenaquinone-8 & 0 protons)
   2-Demethylmenaquinone 8 + H+ + NADH → 2-Demethylmenaquinol 8 + NAD+  (cytosol)
   Genes: AAGA51_RS05125 [WP_042486734_1]

Genes: AAGA51_RS16370, AAGA51_RS16365, WP_042481221.1, coxB, ccoP, AAGA51_RS07530, ccoO, ccoN, AAGA51_RS12675, AAGA51_RS12680, petA, cydB, cydA, AAGA51_RS15485, cyoA, cyoB, cyoC, cyoD, frdD, frdC, AAGA51_RS01120, frdA, glpB, glpC, glpA, AAGA51_RS06015, AAGA51_RS16460, AAGA51_RS16455, AAGA51_RS16450, WP_042484089.1, AAGA51_RS05125, AAGA51_RS12775, sthA, AAGA51_RS17850, pntB, nirD, nirB, AAGA51_RS10990, sdhA, sdhD, sdhC, ahpF, trxC, trxB, trxA